Pathway: Citrate cycle (TCA cycle) - Arsenophonus endosymbiont of Aphis craccivora
KEGG pathway aed00020
Organism: Arsenophonus endosymbiont of Aphis craccivora (Prokaryotes > Bacteria > Enterobacteria > Arsenophonus)
The steps and any description are KEGG's general ones. This genome's genes are matched to them by orthology.
Class: Metabolism > Carbohydrate metabolism

The citrate cycle (TCA cycle, Krebs cycle) is an important aerobic pathway for the final steps of the oxidation of carbohydrates and fatty acids. The cycle starts with acetyl-CoA, the activated form of acetate, derived from glycolysis and pyruvate oxidation for carbohydrates and from beta oxidation of fatty acids. The two-carbon acetyl group in acetyl-CoA is transferred to the four-carbon compound of oxaloacetate to form the six-carbon compound of citrate. In a series of reactions two carbons in citrate are oxidized to CO2 and the reaction pathway supplies NADH for use in the oxidative phosphorylation and other metabolic processes. The pathway also supplies important precursor metabolites including 2-oxoglutarate. At the end of the cycle the remaining four-carbon part is transformed back to oxaloacetate. According to the genome sequence data, many organisms seem to lack genes for the full cycle, but contain genes for specific segments.

[Pyruvate oxidation, pyruvate => acetyl-CoA (module M00307, complete in this genome)]
1) Pyruvate + Thiamin diphosphate => 2-(alpha-Hydroxyethyl)thiamine diphosphate. Pyruvate + Thiamin diphosphate <=> 2-(alpha-Hydroxyethyl)thiamine diphosphate + CO2 (R00014, EC 1.2.4.1). Catalysed by pyruvate dehydrogenase E1 component: aceE (E3U36_05780).
2) 2-(alpha-Hydroxyethyl)thiamine diphosphate + Enzyme N6-(lipoyl)lysine <=> [Dihydrolipoyllysine-residue acetyltransferase] S-acetyldihydrolipoyllysine + Thiamin diphosphate (R03270, EC 1.2.4.1). Catalysed by pyruvate dehydrogenase E1 component: aceE.
3) [Dihydrolipoyllysine-residue acetyltransferase] S-acetyldihydrolipoyllysine <=> Acetyl-CoA + Enzyme N6-(dihydrolipoyl)lysine. Acetyl-CoA + Enzyme N6-(dihydrolipoyl)lysine <=> CoA + [Dihydrolipoyllysine-residue acetyltransferase] S-acetyldihydrolipoyllysine (R02569, EC 2.3.1.12). Catalysed by pyruvate dehydrogenase E2 component (dihydrolipoyllysine-residue acetyltransferase): aceF (E3U36_05775).
Alternative to steps 1-3: Pyruvate => Acetyl-CoA. Pyruvate + CoA + NAD+ <=> Acetyl-CoA + CO2 + NADH + H+ (R00209, EC 1.2.1.104). Catalysed by pyruvate dehydrogenase E1 component: aceE; dihydrolipoyl dehydrogenase: lpdA (E3U36_05770); pyruvate dehydrogenase E2 component (dihydrolipoyllysine-residue acetyltransferase): aceF.
4) Enzyme N6-(dihydrolipoyl)lysine <=> Enzyme N6-(lipoyl)lysine. Enzyme N6-(dihydrolipoyl)lysine + NAD+ <=> Enzyme N6-(lipoyl)lysine + NADH + H+ (R07618, EC 1.8.1.4). Catalysed by dihydrolipoyl dehydrogenase: lpdA.

[Citrate cycle (TCA cycle, Krebs cycle) (module M00009, partly present)]
1) Acetyl-CoA + Oxaloacetate <=> Citrate. Reaction R00351. No gene is listed for this step.
2) Citrate <=> Isocitrate. Reaction R01325 then R01900 or R01324. No gene is listed for this step.
3) Isocitrate => 2-Oxoglutarate. Isocitrate + NADP+ <=> Oxalosuccinate + NADPH + H+ (R01899, EC 1.1.1.42). Catalysed by isocitrate dehydrogenase: E3U36_09035. Then: Oxalosuccinate <=> 2-Oxoglutarate + CO2 (R00268, EC 1.1.1.42). Catalysed by isocitrate dehydrogenase: E3U36_09035. Alternatively: Isocitrate + NADP+ <=> 2-Oxoglutarate + CO2 + NADPH + H+ (R00267, EC 1.1.1.42). Catalysed by isocitrate dehydrogenase: E3U36_09035.
4) 2-Oxoglutarate + Enzyme N6-(lipoyl)lysine => [Dihydrolipoyllysine-residue succinyltransferase] S-succinyldihydrolipoyllysine. 2-Oxoglutarate + Thiamin diphosphate <=> 3-Carboxy-1-hydroxypropyl-ThPP + CO2 (R00621, EC 1.2.4.2). Catalysed by 2-oxoglutarate dehydrogenase E1 component: sucA (E3U36_03405). Then: 3-Carboxy-1-hydroxypropyl-ThPP + Enzyme N6-(lipoyl)lysine <=> [Dihydrolipoyllysine-residue succinyltransferase] S-succinyldihydrolipoyllysine + Thiamin diphosphate (R03316, EC 1.2.4.2). Catalysed by 2-oxoglutarate dehydrogenase E1 component: sucA. Alternatively: 2-Oxoglutarate + Enzyme N6-(lipoyl)lysine <=> [Dihydrolipoyllysine-residue succinyltransferase] S-succinyldihydrolipoyllysine + CO2 (R01700, EC 1.2.4.2). Catalysed by 2-oxoglutarate dehydrogenase E1 component: sucA.
5) [Dihydrolipoyllysine-residue succinyltransferase] S-succinyldihydrolipoyllysine <=> Succinyl-CoA + Enzyme N6-(dihydrolipoyl)lysine. Succinyl-CoA + Enzyme N6-(dihydrolipoyl)lysine <=> CoA + [Dihydrolipoyllysine-residue succinyltransferase] S-succinyldihydrolipoyllysine (R02570, EC 2.3.1.61). Catalysed by 2-oxoglutarate dehydrogenase E2 component (dihydrolipoamide succinyltransferase): odhB (E3U36_03410).
6) Enzyme N6-(dihydrolipoyl)lysine <=> Enzyme N6-(lipoyl)lysine. Reaction R07618 (lpdA), as in step 4 of module M00307.
7) Succinyl-CoA <=> Succinate. ATP + Succinate + CoA <=> ADP + Orthophosphate + Succinyl-CoA (R00405, EC 6.2.1.5). Catalysed by succinyl-CoA synthetase alpha subunit: sucD (E3U36_03420); succinyl-CoA synthetase beta subunit: sucC (E3U36_03415).
8) Succinate <=> Fumarate. Quinone + Succinate <=> Hydroquinone + Fumarate (R02164, EC 1.3.5.1). Catalysed by succinate dehydrogenase iron-sulfur subunit: E3U36_03400; succinate dehydrogenase membrane anchor subunit: sdhD (E3U36_03390); succinate dehydrogenase iron-sulfur subunit: E3U36_05505; succinate dehydrogenase subunit D: frdD (E3U36_05495).
9) Fumarate <=> (S)-Malate. (S)-Malate <=> Fumarate + H2O (R01082, EC 4.2.1.2). Catalysed by fumarate hydratase, class II: fumC (E3U36_07675).
10) (S)-Malate => Oxaloacetate. (S)-Malate + NAD+ <=> Oxaloacetate + NADH + H+ (R00342, EC 1.1.1.37). Catalysed by malate dehydrogenase: mdh (E3U36_05285). Alternatively: (S)-Malate + Quinone <=> Oxaloacetate + Hydroquinone (R00361, EC 1.1.5.4). Catalysed by malate dehydrogenase (quinone): mqo (E3U36_05445).

[Further reactions]
Oxaloacetate => Phosphoenolpyruvate. ATP + Oxaloacetate <=> ADP + Phosphoenolpyruvate + CO2 (R00341, EC 4.1.1.49). Catalysed by phosphoenolpyruvate carboxykinase (ATP): pckA (E3U36_05600).

[Compounds on the reference map, across all species]
Pyruvate; Acetyl-CoA; 2-Oxoglutarate; Oxaloacetate; Succinate; Thiamin diphosphate; Phosphoenolpyruvate; Succinyl-CoA; Fumarate; (S)-Malate; Citrate; Isocitrate; cis-Aconitate; 2-(alpha-Hydroxyethyl)thiamine diphosphate; Oxalosuccinate; 3-Carboxy-1-hydroxypropyl-ThPP; Enzyme N6-(lipoyl)lysine; Enzyme N6-(dihydrolipoyl)lysine; [Dihydrolipoyllysine-residue succinyltransferase] S-succinyldihydrolipoyllysine; [Dihydrolipoyllysine-residue acetyltransferase] S-acetyldihydrolipoyllysine

[Modules complete in this genome]
Pyruvate oxidation, pyruvate => acetyl-CoA (M00307)

[Related pathways]
Glycolysis / Gluconeogenesis; Ascorbate and aldarate metabolism; Fatty acid biosynthesis; Fatty acid degradation; Oxidative phosphorylation; Arginine biosynthesis; Alanine, aspartate and glutamate metabolism; Valine, leucine and isoleucine degradation; Tyrosine metabolism; D-Amino acid metabolism; Glyoxylate and dicarboxylate metabolism
